Sulfur metabolism in Arcobacter marinus SH 4D Col1
Subsystem of EMBL GEMs Arcobacter marinus SH 4D Col1, a genome-scale metabolic model of Arcobacter marinus SH 4D Col1. It holds 3 reactions and 2 genes.
The model file names no subsystems; reactions are grouped by the subsystem or pathway that their identifiers have in BiGG, VMH, KEGG or MetaCyc, so a group may be only a fragment of its pathway.

- Adenosine 5'-phosphosulfate + Reduced thioredoxin -> AMP + 2 H+ + Sulfite + Oxidized thioredoxin in the cytosol. Adenosine 5'-phosphosulfate reductase; (EC 1.8.4.10), encoded by WP_079578210.1.
- Reduced FMN + O2 + Taurine -> Aminoacetaldehyde + FMN + H+ + H2O + Sulfite in the cytosol. FMNH2 dependent monooxygenase, no gene assigned.
- Aminoacetaldehyde + H2O + NAD+ -> Glycine + 2 H+ + NADH in the cytosol. Aminoacetaldehyde oxidation, encoded by WP_079577635.1.

Genes: WP_079577635.1, WP_079578210.1